Organism: Haemonchus contortus. Proteins placed by automatic annotation (unreviewed entries).

Member: heparosan-N-sulfate-glucuronate 5-epimerase (EC 5.1.3.17). Genes: A0A7I4YCB2
  [heparosan-N-sulfate](n) = [heparan-N-sulfate](n) [RHEA:20197]
Other members. Genes: A0A7I4YQ24

Pathway: heparin biosynthesis (glycan metabolism) in Haemonchus contortus.
